A KEGG organism pathway
Organism: Aerococcus urinae (Prokaryotes > Bacteria > Bacilli > Aerococcus)
Projected from a reference pathway through KEGG orthologs, so not all of it need apply to this organism.
Only part of this genome's gene assignments is listed here.

[Reaction sequence 1]
Step 1: UDP-N-acetyl-alpha-D-glucosamine => UDP-2-acetamido-2,6-dideoxy-beta-L-arabino-hexos-4-ulose. UDP-N-acetyl-alpha-D-glucosamine <=> UDP-2-acetamido-2,6-dideoxy-beta-L-arabino-hexos-4-ulose + H2O (R09697, EC 4.2.1.115). Catalysed by UDP-N-acetylglucosamine 4,6-dehydratase: AWM73_05390.
Step 2: UDP-2-acetamido-2,6-dideoxy-beta-L-arabino-hexos-4-ulose <=> UDP-2-acetamido-2,6-dideoxy-beta-L-lyxo-4-hexulose (R12553, EC 1.1.1.367). Catalysed by UDP-2-acetamido-2,6-beta-L-arabino-hexul-4-ose reductase: AWM73_05385.
Step 3: UDP-2-acetamido-2,6-dideoxy-beta-L-lyxo-4-hexulose => UDP-2-acetamido-2,6-dideoxy-beta-L-talose. UDP-2-acetamido-2,6-dideoxy-beta-L-lyxo-4-hexulose + NADPH + H+ <=> UDP-2-acetamido-2,6-dideoxy-beta-L-talose + NADP+ (R12552, EC 1.1.1.367). Catalysed by UDP-2-acetamido-2,6-beta-L-arabino-hexul-4-ose reductase: AWM73_05385.
Step 4: UDP-2-acetamido-2,6-dideoxy-beta-L-talose <=> UDP-N-acetyl-beta-L-fucosamine (R10676, EC 5.1.3.28). Catalysed by UDP-N-acetyl-L-fucosamine synthase: AWM73_05380.

[Further reactions]
  UDP-N-acetyl-alpha-D-glucosamine => UDP-2-acetamido-4-dehydro-2,6-dideoxyglucose. UDP-N-acetyl-alpha-D-glucosamine <=> UDP-2-acetamido-4-dehydro-2,6-dideoxyglucose + H2O (R10266, EC 4.2.1.135). Catalysed by UDP-N-acetylglucosamine 4,6-dehydratase: AWM73_05410.
  UDP-glucose => UDP-glucuronate. UDP-glucose + H2O + 2 NAD+ <=> UDP-glucuronate + 2 NADH + 2 H+ (R00286, EC 1.1.1.22). Catalysed by UDPglucose 6-dehydrogenase: AWM73_05350.
  D-Glucose 1-phosphate <=> UDP-glucose. UTP + D-Glucose 1-phosphate <=> Diphosphate + UDP-glucose (R00289, EC 2.7.7.9). Catalysed by UTP--glucose-1-phosphate uridylyltransferase: AWM73_06280, AWM73_07745.
  N-Acetyl-alpha-D-glucosamine 1-phosphate => UDP-N-acetyl-alpha-D-glucosamine. UTP + N-Acetyl-alpha-D-glucosamine 1-phosphate <=> Diphosphate + UDP-N-acetyl-alpha-D-glucosamine (R00416, EC 2.7.7.23). Catalysed by bifunctional UDP-N-acetylglucosamine pyrophosphorylase / glucosamine-1-phosphate N-acetyltransferase: AWM73_07085.

The pathway described above: O-Antigen nucleotide sugar biosynthesis - Aerococcus urinae
KEGG pathway aun00541
Class: Metabolism > Glycan biosynthesis and metabolism

[Modules complete in this genome]
  UDP-L-FucNAc biosynthesis, UDP-GlcNAc => UDP-L-FucNAc (M00923)
